A KEGG organism pathway
Organism: Myotis yumanensis (Yuma myotis) (Eukaryotes > Animals > Mammals > Chiroptera)
Projected from a reference pathway through KEGG orthologs, so not all of it need apply to this organism.

Interactions and regulation (reference wiring, genes placed by orthology)
- Key: -> activation, -| inhibition, => induced expression, =| repressed expression, --- binding, -+- dissociation, ..> indirect effect, -/- lost interaction, ... state change.
- NRCAM --- NRCAM
- NRCAM -> the complex of NRP2 + PLXNA2/PLXNA1/PLXNA4; ANK2/ANK3; EZR; KCNQ2/KCNQ3
- ANK2/ANK3 --- SPTBN4 group (SPTBN4, SPTBN1, SPTAN1, SPTBN2)
- EZR --- ACTG1/ACTB
- F11R/138995546 [F11R] --- F11R/138995546 [F11R]
- F11R/138995546 [F11R] -> AFDN; RAPGEF6/RAPGEF2; the complex of PARD3 + PARD6A/PARD6B/PARD6G + PRKCI; TJP2
- RAPGEF6/RAPGEF2 -> RAP1A/RAP1B/139005586 [RAP1B]
- AFDN -> RAP1A/RAP1B/139005586 [RAP1B]
- NFASC --- NRCAM
- CNTN1/CNTN2 --- NRCAM
- GLDN --- NRCAM
- NTN1 --- DCC
- DCC -> PTK2; NCK1; PAK1; PLCG1/PLCG2
- PTK2 -> FYN/SRC
- FYN/SRC -> RHOA/139017424 [RHOA]
- PLCG1/PLCG2 -> D-myo-Inositol 1,4,5-trisphosphate
- PAK1 -> CDC42; RAC1
- NCK1 -> CDC42; RAC1
- NTN1 --- the complex of UNC5C group (UNC5C, UNC5D, UNC5A, UNC5B) + DCC
- the complex of UNC5C group + DCC -> PTPN11
- SRC -> the complex of UNC5C group + DCC (phosphorylation)
- PTK2 -> the complex of UNC5C group + DCC (phosphorylation)
- ITGA5/ITGB3 --- F11R/138995546 [F11R]
- ITGAL/ITGB2 --- F11R/138995546 [F11R]
- JAM2/JAM3 --- JAM2
- JAM2 -> the complex of PARD3 + PARD6A/PARD6B/PARD6G + PRKCI; TJP2
- ITGA4/ITGB1 --- JAM2
- JAM2/JAM3 --- JAM3
- JAM3 -> the complex of PARD3 + PARD6A/PARD6B/PARD6G + PRKCI; TJP2
- CXADR --- JAM3
- ITGAM/ITGB2 --- JAM3
- GLDN --- NFASC
- NFASC -> ANK2/ANK3; EZR; SCN8A
- SLIT1/SLIT2 --- ROBO1/ROBO2
- ROBO1/ROBO2 -> SRGAP3/SRGAP2/SRGAP1; ABL1
- ROBO1/ROBO2 -| AKT2/AKT3/AKT1
- ABL1 -| CTNNB1 (phosphorylation)
- CTNNB1 --- CDH2
- SRGAP3/SRGAP2/SRGAP1 -| CDC42; RHOA/139017424 [RHOA]
- AKT2/AKT3/AKT1 -| GSK3B (phosphorylation)
- GSK3B -| CTNNB1 (phosphorylation)
- ROBO3 -> ROBO1/ROBO2
- ITGB2/139009358 [ITGAX] --- JAM3
- ITGA5/ITGB3 --- JAM3
- IGSF5 --- IGSF5
- IGSF5 -> MAGI1
- JAM3 --- CXADR
- CXADR -> MPDZ; MAGI1; RAPGEF6
- MAGI1 -> RAP1A/RAP1B/139005586 [RAP1B]
- RAPGEF6 -> RAP1A/RAP1B/139005586 [RAP1B]
- CXADR --- CXADR
- NRCAM --- NFASC
- the complex of CNTNAP1 + CNTN1 --- NFASC
- SLIT2 --- ROBO2
- ROBO2 -| NCK1
- ROBO2 -> SRGAP3/SRGAP2/SRGAP1
- SRGAP3/SRGAP2/SRGAP1 -| the complex of MYH10 group (MYH10, MYH14, MYH9, MYH11) + MYL9 group (MYL9, MYL6B, MYL6, 138993978 [MYL9])
- NCK1 -> the complex of WASL + PAK6 group (PAK6, PAK1, PAK2, PAK5)
- the complex of WASL + PAK6 group -> ACTG1/ACTB
- NPHS1 -> NCK1
- ESAM --- ESAM
- ESAM -> MAGI1
- CLMP --- CLMP
- CNTN1 --- CNTN1
- CNTN1 -> EPB41L2/EPB41L1/EPB41L3; FYN
- EPB41L2/EPB41L1/EPB41L3 --- SPTAN1/SPTBN2
- NFASC --- CNTN1
- NRCAM --- CNTN1
- PTPRZ1 --- CNTN1
- CNTN2 --- CNTN2
- CNTN2 -> EPB41L2/EPB41L1/EPB41L3; KCNA1 group (KCNA1, KCNA2, KCNA4, KCNA6); LYN
- CNTNAP1 -> CNTN1
- SLIT2 --- the complex of ROBO1 + ROBO4
- the complex of ROBO1 + ROBO4 -> UNC5C group; CDC42; PXN; GIT1
- UNC5C group -| KDR
- GIT1 -| ARF6
- ARF6 -> RAC1
- PXN -| ARF6
- CDC42 -> BAIAP2
- BAIAP2 -> ACTG1/ACTB (indirect effect)
- SLIT3 --- the complex of ROBO1 + ROBO4
- PTPRD/PTPRF/PTPRS --- PTPRD/PTPRF/PTPRS
- PTPRD/PTPRF/PTPRS -> PPFIA4 group (PPFIA4, PPFIA3, PPFIA2, PPFIA1); CASKIN2/CASKIN1; TRIO
- PPFIA4 group -> ERC1; RIMS1; GIT1; GRIP1/GRIP2
- TRIO -> RHOA/139017424 [RHOA]; RAC1
- LRFN5/LRFN4 --- PTPRD/PTPRF/PTPRS
- LRRC4B --- PTPRD/PTPRF/PTPRS
- LRRC4C --- PTPRF
- NCAM2/NCAM1 --- CNTN2
- NRCAM --- CNTN2
- APP --- CNTN2
- PTPRZ1 --- CNTN2
- CNTNAP2 -> CNTN2
- NPHS1 --- NPHS1; KIRREL1/KIRREL2/KIRREL3
- KIRREL1/KIRREL2/KIRREL3 -> CD2AP; NCK1; the complex of PARD3 + PARD6A/PARD6B/PARD6G + PRKCI
- NCK1 -> WASL (indirect effect)
- WASL -> ARPC5 group (ARPC5, ARPC5L, ARPC4, ARPC3, ARPC1A, ARPC1B, ACTR3, ACTR3B, ACTR2, ARPC2) (indirect effect)
- ARPC5 group -> ACTG1/ACTB
- CD2AP -> NPHS2 (indirect effect)
- NPHS2 -> TRPC6; ACTG1/ACTB
- NPHS1 -> CD2AP; the complex of PARD3 + PARD6A/PARD6B/PARD6G + PRKCI
- KIRREL1/KIRREL2/KIRREL3 --- NPHS1; KIRREL1/KIRREL2/KIRREL3
- MAGI1/MAGI2 -> ACTG1/ACTB
- NTRK3 --- PTPRS
- PTPRS -> CTNNB1 (dephosphorylation)
- CTNNB1 --- CDH1
- SLITRK1/SLITRK5/SLITRK6 --- PTPRS
- IL1RAP --- PTPRD
- PTPRD -> MTSS1/MTSS2
- NLGN2/NLGN4X/NLGN1 --- PTPRD
- MPZ --- MPZ
- MPZ -> 138992902 [PMP2]; PMP22
- FGA/FGB/FGG --- ICAM1
- ICAM1 -> PRKCA/PRKCB/PRKCG (indirect effect) via Calcium cation
- ICAM1 -> RHOA/RAC1/139017424 [RHOA] (indirect effect)
- ICAM1 -> RDX/EZR; ACTN4/ACTN1
- RHOA/RAC1/139017424 [RHOA] -> PTK2; BCAR1; PXN; MYLK3 group (MYLK3, MYLK4, MYLK, MYLK2) (indirect effect)
- RHOA/RAC1/139017424 [RHOA] -> RDX/EZR; ACTN4/ACTN1
- ACTN4/ACTN1 --- ACTG1/ACTB
- RDX/EZR --- ACTG1/ACTB
- PRKCA/PRKCB/PRKCG -> MAPK11 group (MAPK11, MAPK12, MAPK13, MAPK14); MAPK10/MAPK9/MAPK8; MAPK1/MAPK3 (indirect effect)
- ITGAM/ITGB2 --- ICAM1; ICAM2
- ICAM2 -> RDX/EZR; ACTN4/ACTN1
- ITGAL/ITGB2 --- ICAM1; ICAM2; ICAM3
- ICAM3 -> RDX/EZR; ACTN4/ACTN1
- SLITRK1/SLITRK3 --- PTPRD
- NECTIN3/NECTIN1/NECTIN4 --- NECTIN1
- NECTIN1 -> AFDN
- AFDN -> LMO7; SSX2IP; ACTN4/ACTN1; SORBS1; VCL; CDC42
- SSX2IP -> ACTG1/ACTB
- LMO7 -> ACTG1/ACTB
- ACTN4/ACTN1 -> ACTG1/ACTB
- CDC42 -> IQGAP1 (indirect effect)
- RAP1A/RAP1B/139005586 [RAP1B] -> IQGAP1 (indirect effect)
- SORBS1 -> ACTG1/ACTB
- VCL -> ACTG1/ACTB
- CD96 --- NECTIN1
- NECTIN3/NECTIN2 --- NECTIN2
- NECTIN2 -> AFDN
- TIGIT --- NECTIN2
- GD1b/D-Galactosyl-N-acetyl-D-galactosaminyl-(N-acetylneuraminyl)-D-galactosyl-D-glucosylceramide/N-Acetylneuraminyl-D-galactosyl-N-acetyl-D-galactosaminyl-(N-acetylneuraminyl)-D-galactosyl-D-glucosylceramide --- MAG
- MAG -> TUBB4A group (TUBB4A, TUBB, TUBB6, TUBB1, TUBB4B, 139000999 [TUBB], 139003667 [TUBB], 139003669 [TUBB]); DYNLL2/DYNLL1/139002114 [DYNLL]
- 139009985 [CLEC4L_M] --- ICAM2; ICAM3
- SLAMF1 --- SLAMF1
- SLAMF1 -> PTPN6/PTPN11; INPP5D; CSK
- CD244/138995833 [CD244] --- CD48
- CD48 -> PTPN6/PTPN11; INPP5D; CSK
- FYN/LCK -> PRKCQ; INPP5D (phosphorylation)
- INPP5D -> DOK2 (indirect effect)
- DOK2 -> RASA1 (indirect effect)
- CD226 --- NECTIN2
- NECTIN3 group (NECTIN3, NECTIN1, NECTIN2, NECTIN4) --- NECTIN3
- NECTIN3 -> AFDN
- TIGIT --- NECTIN3
- NECTIN1/NECTIN4 --- NECTIN4
- NECTIN4 -> AFDN
- CADM4 group (CADM4, CADM1, CADM2, CADM3, NECTIN1) --- CADM3
- CADM3 -> MPP3/PALS2; EPB41L2/EPB41L1/EPB41L3
- MPP3/PALS2 -> ACTG1/ACTB (indirect effect)
- EPB41L2/EPB41L1/EPB41L3 -> ACTG1/ACTB (indirect effect)
- CADM1 group (CADM1, CADM2, NECTIN3, CADM3) --- CADM1
- CADM1 -> MPP3/PALS2; EPB41L2/EPB41L1/EPB41L3
- CD2 --- CD48
- CD48 --- CD244/138995833 [CD244]
- CD244/138995833 [CD244] -> PTPN6/PTPN11; INPP5D; CSK
- CD84 --- CD84
- CD84 -> PTPN6/PTPN11; INPP5D; CSK
- SLAMF6 --- SLAMF6
- SLAMF6 -> PTPN6/PTPN11; INPP5D; CSK
- SLAMF7/138995459 [SLAMF7] --- SLAMF7/138995459 [SLAMF7]
- SLAMF7/138995459 [SLAMF7] -> PTPN6/PTPN11; INPP5D; CSK
- FYN -> PLCG1/PLCG2 (phosphorylation)
- PLCG1/PLCG2 -> Calcium cation (indirect effect)
- PLCG1/PLCG2 -> MAPK1/MAPK3 (indirect effect)
- CRTAM --- CADM1
- NECTIN2 --- CD226
- CD226 -> the complex of ITGAL/ITGB2 + FYN; GRB2
- GRB2 -> LCP2
- GRB2 -> PIK3R3 group (PIK3R3, PIK3R1, PIK3R2, PIK3CD, PIK3CA, PIK3CB) (indirect effect)
- PIK3R3 group -> AKT2/AKT3/AKT1 (indirect effect)
- AKT2/AKT3/AKT1 -| FOXO1 (phosphorylation)
- LCP2 -> VAV3/VAV1/VAV2 (indirect effect)
- VAV3/VAV1/VAV2 -> PLCG1/PLCG2 (indirect effect)
- CD80 --- CD28
- CD28 -> PIK3R3 group; GRB2
- PIK3R3 group -> PDPK1 (indirect effect)
- PDPK1 -> AKT2/AKT3/AKT1 (indirect effect)
- CD86 --- CD28
- NECTIN3/NECTIN2 --- TIGIT
- TIGIT -> GRB2
- GRB2 -> INPP5D
- INPP5D -| MAP2K1/MAP2K2; PIK3R3 group; TRAF6 (indirect effect)
- NECTIN1 --- CD96
- CD96 -> GRB2

Genes
- MYLK3 (138996829): myosin-light-chain kinase [K00907; EC 2.7.11.18]
- MYLK4 (139001981): myosin-light-chain kinase [K00907; EC 2.7.11.18]
- MYLK (139003916): myosin-light-chain kinase [K00907; EC 2.7.11.18]
- MYLK2 (139013794): myosin-light-chain kinase [K00907; EC 2.7.11.18]
- PIK3CD (139002846): (RefSeq) phosphatidylinositol 4,5-bisphosphate 3-kinase catalytic subunit delta isoform isoform X1 [K00922; EC 2.7.1.153]
- PIK3CA (139004081): (RefSeq) phosphatidylinositol 4,5-bisphosphate 3-kinase catalytic subunit alpha isoform [K00922; EC 2.7.1.153]
- PIK3CB (139022390): (RefSeq) phosphatidylinositol 4,5-bisphosphate 3-kinase catalytic subunit beta isoform isoform X1 [K00922; EC 2.7.1.153]
- PLCG1 (139014149): (RefSeq) 1-phosphatidylinositol 4,5-bisphosphate phosphodiesterase gamma-1 isoform X1 [K01116; EC 3.1.4.11]
- CTNNB1 (138992675): catenin beta 1 [K02105]
- PIK3R3 (139003233): (RefSeq) phosphatidylinositol 3-kinase regulatory subunit gamma [K02649]
- PIK3R1 (139008634): (RefSeq) phosphatidylinositol 3-kinase regulatory subunit alpha isoform X1 [K02649]
- PIK3R2 (139011132): (RefSeq) phosphatidylinositol 3-kinase regulatory subunit beta [K02649]
- PRKCA (138993756): (RefSeq) protein kinase C alpha type isoform X1 [K02677; EC 2.7.11.13]
- GSK3B (139003875): glycogen synthase kinase 3 beta [K03083; EC 2.7.11.26]
- INPP5D (139015116): (RefSeq) phosphatidylinositol 3,4,5-trisphosphate 5-phosphatase 1 isoform X1 [K03084; EC 3.1.3.86]
- TRAF6 (139018874): (RefSeq) TNF receptor-associated factor 6 [K03175; EC 2.3.2.27]
- FGA (139010638): (RefSeq) fibrinogen alpha chain [K03903]
- FGB (139010637): (RefSeq) fibrinogen beta chain [K03904]
- FGG (139010639): (RefSeq) fibrinogen gamma chain [K03905]
- PARD3 (139019913): partitioning defective protein 3 [K04237]
- RASA1 (139008736): Ras GTPase-activating protein 1 [K04352]
- RAP1A (138995790): Ras-related protein Rap-1A [K04353]
- FGFR1 (139006002): (RefSeq) fibroblast growth factor receptor 1 isoform X1 [K04362; EC 2.7.10.1]
- GRB2 (138994590): (RefSeq) growth factor receptor-bound protein 2 isoform X1 [K04364]
- MAP2K1 (139013923): mitogen-activated protein kinase kinase 1 [K04368; EC 2.7.12.2]
- MAP2K2 (139010841): mitogen-activated protein kinase kinase 2 [K04369; EC 2.7.12.2]
- MAPK1 (138997965): mitogen-activated protein kinase 1/3 [K04371; EC 2.7.11.24]
- MAPK3 (139009286): mitogen-activated protein kinase 1/3 [K04371; EC 2.7.11.24]
- RAC1 (139010182): (RefSeq) ras-related C3 botulinum toxin substrate 1 isoform X1 [K04392]
- CDC42 (139002967): (RefSeq) cell division control protein 42 homolog isoform X1 [K04393]
- PAK1 (139017363): (RefSeq) serine\/threonine-protein kinase PAK 1 [K04409; EC 2.7.11.1]
- PAK2 (139003955): p21-activated kinase 2 [K04410; EC 2.7.11.1]
- MAPK10 (138993863): mitogen-activated protein kinase 8/9/10 (c-Jun N-terminal kinase) [K04440; EC 2.7.11.24]
- MAPK9 (139011301): mitogen-activated protein kinase 8/9/10 (c-Jun N-terminal kinase) [K04440; EC 2.7.11.24]
- MAPK8 (139022111): mitogen-activated protein kinase 8/9/10 (c-Jun N-terminal kinase) [K04440; EC 2.7.11.24]
- MAPK11 (139005829): p38 MAP kinase [K04441; EC 2.7.11.24]
- MAPK12 (139007681): p38 MAP kinase [K04441; EC 2.7.11.24]
- MAPK13 (139012572): p38 MAP kinase [K04441; EC 2.7.11.24]
- MAPK14 (139012574): p38 MAP kinase [K04441; EC 2.7.11.24]
- AKT2 (138997067): RAC serine/threonine-protein kinase [K04456; EC 2.7.11.1]
- AKT3 (138999269): RAC serine/threonine-protein kinase [K04456; EC 2.7.11.1]
- AKT1 (139008629): RAC serine/threonine-protein kinase [K04456; EC 2.7.11.1]
- RHOA (138992454): (RefSeq) transforming protein RhoA [K04513]
- 139017424: transforming protein RhoA-like isoform X1 [K04513]
- APP (139004190): (RefSeq) amyloid-beta precursor protein isoform X1 [K04520]
- IL1RAP (139003992): interleukin 1 receptor accessory protein [K04723]
- SCN8A (139007118): voltage-gated sodium channel type VIII alpha [K04840]
- KCNA1 (139006837): potassium voltage-gated channel Shaker-related subfamily A member 1 [K04874]
- KCNA2 (138995765): potassium voltage-gated channel Shaker-related subfamily A member 2 [K04875]
- KCNA4 (139019001): potassium voltage-gated channel Shaker-related subfamily A member 4 [K04877]
- KCNA6 (139006836): potassium voltage-gated channel Shaker-related subfamily A member 6 [K04879]
- KCNQ2 (139013554): potassium voltage-gated channel KQT-like subfamily member 2 [K04927]
- KCNQ3 (138993242): potassium voltage-gated channel KQT-like subfamily member 3 [K04928]
- TRPC6 (139017460): transient receptor potential cation channel subfamily C member 6 [K04969]
- KDR (138995783): kinase insert domain protein receptor [K05098; EC 2.7.10.1]
- NTRK3 (138998358): neurotrophic tyrosine kinase, receptor type 3 [K05101; EC 2.7.10.1]
- CD80 (139003866): CD80 antigen [K05412]
- CD86 (139003892): CD86 antigen [K05413]
- BAIAP2 (138995117): (RefSeq) BAR\/IMD domain-containing adapter protein 2 isoform X1 [K05627]
- MAGI2 (139016474): atrophin-1 interacting protein 1 [K05629]
- MAGI1 (138992278): atrophin-1 interacting protein 3 (BAI1-associated protein 1) [K05631]
- CDH1 (138997071): (RefSeq) cadherin-1 [K05689]
- ACTG1 (138995123): actin beta/gamma 1 [K05692]
- ACTB (139010167): actin beta/gamma 1 [K05692]
- PTPRF (139003285): (RefSeq) receptor-type tyrosine-protein phosphatase F isoform X1 [K05695; EC 3.1.3.48]
- PTPN6 (139007381): tyrosine-protein phosphatase non-receptor type 6 [K05697; EC 3.1.3.48]
- ACTN4 (138996843): (RefSeq) LOW QUALITY PROTEIN: alpha-actinin-4 [K05699]
- ACTN1 (139012179): (RefSeq) alpha-actinin-1 isoform X1 [K05699]
- VCL (139022034): vinculin [K05700]
- AFDN (139012028): afadin [K05702]
- FYN (139012247): (RefSeq) tyrosine-protein kinase Fyn isoform X1 [K05703; EC 2.7.10.2]
- SRC (139013872): (RefSeq) proto-oncogene tyrosine-protein kinase Src isoform X1 [K05704; EC 2.7.10.2]
- ITGAL (139009325): (RefSeq) integrin alpha-L isoform X1 [K05718]
- ITGB1 (139019888): (RefSeq) integrin beta-1 [K05719]
- PTK2 (138993289): focal adhesion kinase 1 [K05725; EC 2.7.10.2]
- BCAR1 (138996775): breast cancer anti-estrogen resistance 1 [K05726]
- CSK (139020597): C-terminal Src kinase [K05728; EC 2.7.10.4]
- VAV3 (138996065): guanine nucleotide exchange factor VAV [K05730]
- VAV1 (139010907): guanine nucleotide exchange factor VAV [K05730]
- VAV2 (139020642): guanine nucleotide exchange factor VAV [K05730]
- PAK6 (139017052): p21-activated kinase 6 [K05735; EC 2.7.11.1]
- PAK5 (139013698): p21-activated kinase 5 [K05736; EC 2.7.11.1]
- GIT1 (138995132): (RefSeq) ARF GTPase-activating protein GIT1 isoform X1 [K05737]
- ARPC5 (138995448): (RefSeq) actin-related protein 2\/3 complex subunit 5 [K05754]
- ARPC5L (139020782): (RefSeq) actin-related protein 2\/3 complex subunit 5-like protein [K05754]
- ARPC4 (138992167): (RefSeq) actin-related protein 2\/3 complex subunit 4 isoform X1 [K05755]
- ARPC3 (138997605): (RefSeq) actin-related protein 2\/3 complex subunit 3 [K05756]
- ARPC1A (139008859): (RefSeq) actin-related protein 2\/3 complex subunit 1A [K05757]
- ARPC1B (139008864): (RefSeq) actin-related protein 2\/3 complex subunit 1B [K05757]
- ARPC2 (139014997): (RefSeq) actin-related protein 2\/3 complex subunit 2 [K05758]
- PXN (138997917): paxillin [K05760]
- RDX (139017481): radixin [K05762]
- LYN (138993547): (RefSeq) tyrosine-protein kinase Lyn isoform X1 [K05854; EC 2.7.10.2]
- LCK (139003124): lymphocyte cell-specific protein tyrosine kinase [K05856; EC 2.7.10.2]
- PLCG2 (138997369): (RefSeq) 1-phosphatidylinositol 4,5-bisphosphate phosphodiesterase gamma-2 [K05859; EC 3.1.4.11]
- PRKCI (139004105): atypical protein kinase C iota type [K06069; EC 2.7.11.13]
- NECTIN1 (139017598): (RefSeq) nectin-1 [K06081]
- LMO7 (139006572): F-box protein 20 [K06084]
- SSX2IP (139003505): synovial sarcoma, X breakpoint 2 interacting protein [K06085]
- SORBS1 (139021867): sorbin and SH3 domain containing protein 1 [K06086]
- F11R (138995408): (RefSeq) junctional adhesion molecule A [K06089]
- 138995546: junctional adhesion molecule A-like [K06089]
- PARD6A (138997377): partitioning defective protein 6 [K06093]
- PARD6B (139013622): partitioning defective protein 6 [K06093]
- PARD6G (139013970): partitioning defective protein 6 [K06093]
- MPDZ (139021257): multiple PDZ domain protein [K06095]
- TJP2 (139021207): tight junction protein 2 [K06098]
- SPTAN1 (139020722): spectrin alpha, non-erythrocytic (fodrin) [K06114]
- SPTBN4 (138997395): spectrin beta, non-erythrocytic 1/4/5 [K06115]
- SPTBN1 (139019900): spectrin beta, non-erythrocytic 1/4/5 [K06115]
- PDPK1 (139009153): (RefSeq) 3-phosphoinositide-dependent protein kinase 1 isoform X1 [K06276; EC 2.7.11.1]
- CD2 (138995399): T-cell surface antigen CD2 [K06449]
- ITGAM (139009354): integrin alpha-M [K06461]
- 139009358: integrin alpha-X-like [K06462]
- ITGB2 (139004214): (RefSeq) integrin beta-2 [K06464]
- CD28 (139014946): (RefSeq) T-cell-specific surface glycoprotein CD28 isoform X1 [K06470]
- CD48 (138995921): (RefSeq) CD48 antigen [K06479]
- ITGA4 (139015186): integrin alpha-4 isoform X1 [K06483]
- ITGA5 (139007066): integrin alpha-5 [K06484]
- ICAM3 (139010934): (RefSeq) intercellular adhesion molecule 3 [K06486]
- ICAM1 (139010928): (RefSeq) intercellular adhesion molecule 1 [K06490]
- NCAM2 (139004183): (RefSeq) neural cell adhesion molecule 2 isoform X1 [K06491]
- NCAM1 (139017509): (RefSeq) neural cell adhesion molecule 1 isoform X1 [K06491]
- ITGB3 (138994073): integrin beta-3 isoform X1 [K06493]
- CD84 (138995950): (RefSeq) SLAM family member 5 isoform X1 [K06511]
- CD96 (139002147): (RefSeq) T-cell surface protein tactile isoform X1 [K06517]
- ICAM2 (138993902): (RefSeq) intercellular adhesion molecule 2 isoform X1 [K06523]
- NECTIN2 (139000352): (RefSeq) LOW QUALITY PROTEIN: nectin-2 [K06531]
- SLAMF1 (138995396): (RefSeq) signaling lymphocytic activation molecule [K06536]
- 139009985: CD209 antigen-like protein C isoform X1 [K06563]
- CD226 (139014586): (RefSeq) CD226 antigen isoform X1 [K06567]
- 138995833: natural killer cell receptor 2B4-like [K06582]
- CD244 (138996455): (RefSeq) natural killer cell receptor 2B4 isoform X1 [K06582]
- NECTIN3 (139003825): (RefSeq) nectin-3 isoform X1 [K06592]
- NECTIN4 (138995370): (RefSeq) nectin-4 isoform X1 [K06593]
- ABL1 (139020682): abelson tyrosine-protein kinase 1 [K06619; EC 2.7.10.2]
- NRP1 (139019891): neuropilin 1 [K06724]
- SLAMF7 (138995452): (RefSeq) SLAM family member 7 isoform X1 [K06733]
- 138995459: SLAM family member 7-like isoform X1 [K06733]
- JAM2 (139004186): (RefSeq) junctional adhesion molecule B isoform X1 [K06735]
- CDH2 (139014244): (RefSeq) cadherin-2 [K06736]
- ROBO1 (139003766): (RefSeq) roundabout homolog 1 isoform X1 [K06753]
- ROBO2 (139003765): (RefSeq) roundabout homolog 2 isoform X1 [K06754]
- ROBO3 (138997635): (RefSeq) roundabout homolog 3 [K06755]
- NRCAM (139016522): (RefSeq) neuronal cell adhesion molecule isoform X1 [K06756]
- NFASC (138996237): (RefSeq) neurofascin isoform X1 [K06757]
- CNTN1 (139007220): (RefSeq) contactin-1 isoform X1 [K06759]
- CNTN2 (138995771): (RefSeq) contactin-2 isoform X1 [K06760]
- DCC (139014217): (RefSeq) netrin receptor DCC isoform X1 [K06765]
- MPZ (138995381): (RefSeq) myelin protein P0 isoform X1 [K06770]
- MAG (138996689): (RefSeq) myelin-associated glycoprotein isoform X1 [K06771]
- PTPRD (139021253): (RefSeq) receptor-type tyrosine-protein phosphatase delta isoform X1 [K06777; EC 3.1.3.48]
- PTPRS (139010866): (RefSeq) LOW QUALITY PROTEIN: receptor-type tyrosine-protein phosphatase S [K06778; EC 3.1.3.48]
- CADM3 (138995390): (RefSeq) cell adhesion molecule 3 isoform X1 [K06780]
- CADM1 (139017533): (RefSeq) cell adhesion molecule 1 isoform X1 [K06781]
- CADM2 (139003769): (RefSeq) cell adhesion molecule 2 isoform X1 [K06782]
- CADM4 (138999805): (RefSeq) cell adhesion molecule 4 [K06783]
- ROBO4 (138997781): (RefSeq) roundabout homolog 4 isoform X1 [K06784]
- JAM3 (138997598): (RefSeq) junctional adhesion molecule C [K06785]
- IGSF5 (139004280): (RefSeq) immunoglobulin superfamily member 5 isoform X1 [K06786]
- ESAM (138997769): (RefSeq) endothelial cell-selective adhesion molecule isoform X1 [K06787]
- CXADR (139004178): (RefSeq) coxsackievirus and adenovirus receptor isoform X1 [K06788]
- CLMP (138998024): (RefSeq) CXADR-like membrane protein [K06789]
- NRP2 (139014950): (RefSeq) neuropilin-2 isoform X1 [K06819]
- PLXNA2 (138996259): plexin A [K06820]
- PLXNA1 (139014053): plexin A [K06820]
- PLXNA4 (139016207): plexin A [K06820]
- SLIT1 (139021855): (RefSeq) slit homolog 1 protein [K06838]
- SLIT2 (138997211): (RefSeq) slit homolog 2 protein isoform X1 [K06839]
- NTN1 (138993981): (RefSeq) netrin-1 [K06843]
- SLIT3 (139010243): (RefSeq) slit homolog 3 protein [K06850]
- FOXO1 (139006658): forkhead box protein O1 [K07201]
- PTPN11 (138997895): tyrosine-protein phosphatase non-receptor type 11 [K07293; EC 3.1.3.48]
- LCP2 (139010232): lymphocyte cytosolic protein 2 [K07361]
- NCK1 (139022380): NCK adaptor protein 1 [K07365]
- 139000999: tubulin beta [K07375]
- 139003667: tubulin beta [K07375]
- 139003669: tubulin beta [K07375]
- TUBB4A (139010897): tubulin beta [K07375]
- TUBB (139012736): tubulin beta [K07375]
- TUBB6 (139014031): tubulin beta [K07375]
- TUBB1 (139014401): tubulin beta [K07375]
- TUBB4B (139020606): tubulin beta [K07375]
- NLGN2 (138994031): (RefSeq) neuroligin-2 [K07378]
- NLGN4X (139000535): (RefSeq) LOW QUALITY PROTEIN: neuroligin-4, X-linked [K07378]
- NLGN1 (139004090): (RefSeq) neuroligin-1 isoform X1 [K07378]
- CNTNAP1 (138994734): contactin associated protein 1 [K07379]
- CNTNAP2 (139016290): contactin associated protein-like 2 [K07380]
- UNC5C (138993299): (RefSeq) netrin receptor UNC5C isoform X1 [K07521]
- UNC5D (139005982): (RefSeq) netrin receptor UNC5D isoform X1 [K07521]
- UNC5A (139010531): (RefSeq) netrin receptor UNC5A isoform X1 [K07521]
- UNC5B (139021995): (RefSeq) netrin receptor UNC5B isoform X1 [K07521]
- LRRC4C (139018876): (RefSeq) leucine-rich repeat-containing protein 4C [K07523]
- SRGAP3 (138992178): (RefSeq) SLIT-ROBO Rho GTPase-activating protein 3 isoform X1 [K07526]
- SRGAP2 (138995970): (RefSeq) SLIT-ROBO Rho GTPase-activating protein 2 isoform X1 [K07526]
- SRGAP1 (139006952): (RefSeq) SLIT-ROBO Rho GTPase-activating protein 1 isoform X1 [K07526]
- 139005586: Ras-related protein Rap-1B [K07836]
- RAP1B (139006931): Ras-related protein Rap-1B [K07836]
- ARF6 (139013846): (RefSeq) ADP-ribosylation factor 6 [K07941]
- EZR (139012057): ezrin [K08007]
- RAPGEF2 (139010655): Rap guanine nucleotide exchange factor 2 [K08018]
- RAPGEF6 (139010512): Rap guanine nucleotide exchange factor 6 [K08020]
- PTPRZ1 (139016159): receptor-type tyrosine-protein phosphatase zeta [K08114; EC 3.1.3.48]
- TRIO (139008554): (RefSeq) triple functional domain protein isoform X1 [K08810; EC 2.7.11.1]
- ANK2 (139011311): ankyrin-2 [K09255]
- ANK3 (139021939): ankyrin-3 [K09259]
- MYH10 (138995139): myosin heavy chain 9/10/11/14 [K10352]
- MYH14 (139000390): myosin heavy chain 9/10/11/14 [K10352]
- MYH9 (139007519): myosin heavy chain 9/10/11/14 [K10352]
- MYH11 (139009028): myosin heavy chain 9/10/11/14 [K10352]
- DYNLL2 (138993646): dynein light chain LC8-type [K10418]
- DYNLL1 (138997565): dynein light chain LC8-type [K10418]
- 139002114: dynein light chain LC8-type [K10418]
- MYL6B (139005435): myosin light chain 6 [K12751]
- MYL6 (139007039): myosin light chain 6 [K12751]
- 138993978: myosin regulatory light chain 9 [K12755]
- MYL9 (139013865): myosin regulatory light chain 9 [K12755]
- CD2AP (139012455): (RefSeq) CD2-associated protein isoform X1 [K13738]
- RIMS1 (139012387): (RefSeq) regulating synaptic membrane exocytosis protein 1 isoform X1 [K15291]
- ERC1 (139006804): (RefSeq) ELKS\/Rab6-interacting\/CAST family member 1 isoform X1 [K16072]
- TIGIT (139002161): (RefSeq) T-cell immunoreceptor with Ig and ITIM domains [K16350]
- LRFN4 (139018797): (RefSeq) leucine-rich repeat and fibronectin type-III domain-containing protein 4 [K16357]
- LRFN5 (139021292): (RefSeq) leucine-rich repeat and fibronectin type-III domain-containing protein 5 isoform X1 [K16358]
- LRRC4B (138999940): (RefSeq) leucine-rich repeat-containing protein 4B [K16360]
- CRTAM (138997838): (RefSeq) cytotoxic and regulatory T-cell molecule [K16361]
- GLDN (139015288): gliomedin [K16364]
- IQGAP1 (138998416): Ras GTPase-activating-like protein IQGAP1 [K16848]
- SLAMF6 (138995968): (RefSeq) SLAM family member 6 isoform X1 [K16852]
- ACTR2 (139019954): (RefSeq) actin-related protein 2 isoform X1 [K17260]
- PRKCQ (138992676): novel protein kinase C theta type [K18052; EC 2.7.11.13]
- NPHS2 (138995750): podocin [K18268]
- ACTR3 (139015364): (RefSeq) actin-related protein 3 [K18584]
- ACTR3B (139016053): (RefSeq) actin-related protein 3B isoform X1 [K18584]
- PMP22 (138994044): peripheral myelin protein 22 [K19289]
- PRKCB (139009377): classical protein kinase C beta type [K19662; EC 2.7.11.13]
- PRKCG (138999683): classical protein kinase C gamma type [K19663; EC 2.7.11.13]
- MTSS1 (138993182): (RefSeq) protein MTSS 1 isoform X1 [K20128]
- MTSS2 (138997122): (RefSeq) protein MTSS 2 isoform X1 [K20128]
- DOK2 (139009956): docking protein 2 [K20234]
- GRIP1 (139006934): (RefSeq) glutamate receptor-interacting protein 1 isoform X1 [K20251]
- GRIP2 (139022413): (RefSeq) glutamate receptor-interacting protein 2 [K20251]
- CASKIN2 (138994568): (RefSeq) caskin-2 isoform X1 [K21952]
- CASKIN1 (139009172): (RefSeq) caskin-1 isoform X1 [K21952]
- WASL (139016168): (RefSeq) actin nucleation-promoting factor WASL isoform X1 [K23612]
- SPTBN2 (139018796): spectrin beta, non-erythrocytic 2 [K23932]
- EPB41L2 (139012163): band 4.1-like protein 1/2/3 [K23961]
- EPB41L1 (139013853): band 4.1-like protein 1/2/3 [K23961]
- EPB41L3 (139014005): band 4.1-like protein 1/2/3 [K23961]
- MPP3 (138994378): MAGUK p55 subfamily member 3 [K24049]
- NPHS1 (138996729): nephrin [K24496]
- 138992902: myelin P2 protein [K24977]
- SLITRK1 (139006555): SLIT and NTRK-like protein 1 [K25832]
- SLITRK3 (139004128): SLIT and NTRK-like protein 3 [K25834]
- SLITRK5 (139006553): SLIT and NTRK-like protein 5 [K25836]
- SLITRK6 (139006554): SLIT and NTRK-like protein 6 [K25837]
- KIRREL1 (138995551): (RefSeq) kin of IRRE-like protein 1 isoform X1 [K25874]
- KIRREL2 (138996814): (RefSeq) kin of IRRE-like protein 2 [K25874]
- KIRREL3 (138997562): (RefSeq) kin of IRRE-like protein 3 isoform X1 [K25874]
- PPFIA4 (138999053): (RefSeq) liprin-alpha-4 isoform X1 [K26226]
- PPFIA3 (138999778): (RefSeq) liprin-alpha-3 isoform X1 [K26226]
- PPFIA2 (139006872): (RefSeq) liprin-alpha-2 isoform X1 [K26226]
- PPFIA1 (139018844): (RefSeq) liprin-alpha-1 isoform X1 [K26226]
- PALS2 (139016416): MAGUK p55 subfamily member 6 [K28619]

Name of this pathway: IgSF CAM signaling - Myotis yumanensis (Yuma myotis)
KEGG pathway myum04517
